# Glycosphingolipid biosynthesis - globo and isoglobo series - Falco rusticolus (gyrfalcon)
KEGG pathway frs00603
Organism: Falco rusticolus (gyrfalcon) (Eukaryotes > Animals > Birds > Falconiformes)
The steps and any description are KEGG's general ones. This genome's genes are matched to them by orthology.
Only part of this genome's gene assignments is listed here.
Class: Metabolism > Glycan biosynthesis and metabolism

Reactions
  Lactosylceramide => Globotriaosylceramide. UDP-D-galactose + Lactosylceramide <=> UDP + Globotriaosylceramide (R05960, EC 2.4.1.228). Catalysed by lactosylceramide 4-alpha-galactosyltransferase: 119148558.
  iGb4-Cer => (Gal)2 (GalNAc)2 (Glc)1 (Cer)1. UDP-N-acetyl-D-galactosamine + iGb4-Cer <=> UDP + G02977 (R11322, EC 2.4.1.88). Catalysed by globoside alpha-N-acetylgalactosaminyltransferase: GBGT1 (119153103).
  Globotriaosylceramide => Lactosylceramide. H2O + Globotriaosylceramide <=> D-Galactose + Lactosylceramide (R05961, EC 3.2.1.22). Catalysed by alpha-galactosidase: GLA (119157365).
  (Gal)4 (GalNAc)1 (Glc)1 (GlcNAc)1 (Cer)1 => (Gal)4 (GalNAc)1 (Glc)1 (GlcNAc)1 (LFuc)1 (Cer)1. GDP-L-fucose + G00103 <=> GDP + G00104 (R05904, EC 2.4.1.152). Catalysed by 4-galactosyl-N-acetylglucosaminide 3-alpha-L-fucosyltransferase: FUT9 (119150496).
  Galactosylgloboside => Monosialylgalactosylgloboside. CMP-N-acetylneuraminate + Galactosylgloboside <=> CMP + Monosialylgalactosylgloboside (R05967, EC 2.4.3.2). Catalysed by beta-galactoside alpha-2,3-sialyltransferase (sialyltransferase 4B): ST3GAL2 (119157932).
  Monosialylgalactosylgloboside => V3(NeuAc)2-Gb5Cer. Monosialylgalactosylgloboside + CMP-N-acetylneuraminate <=> V3(NeuAc)2-Gb5Cer + CMP (R13175, EC 2.4.3.8). Catalysed by alpha-N-acetylneuraminate alpha-2,8-sialyltransferase (sialyltransferase 8A): ST8SIA1 (119148691).
  Globoside => Forssman antigen. UDP-N-acetyl-D-galactosamine + Globoside <=> UDP + Forssman antigen (R05965, EC 2.4.1.88). Catalysed by globoside alpha-N-acetylgalactosaminyltransferase: GBGT1.
  Globoside => IV4-alpha-Gal-Gb4Cer. UDP-D-galactose + Globoside <=> UDP + IV4-alpha-Gal-Gb4Cer (R11376, EC 2.4.1.228). Catalysed by lactosylceramide 4-alpha-galactosyltransferase: 119148558.
  NORint => NOR2 antigen. UDP-D-galactose + NORint <=> UDP + NOR2 antigen (R11377, EC 2.4.1.228). Catalysed by lactosylceramide 4-alpha-galactosyltransferase: 119148558.
